MapMan bin: RNA biosynthesis (part 2 of 2)
Species: Oryza sativa Japonica Group
Database: MapMan bin assignment (MapMan store resource 541)
Identifier: 15
Child terms with annotated genes: RNA biosynthesis > DNA-dependent RNA polymerase complexes (39); RNA biosynthesis > RNA polymerase I-dependent transcription (9); RNA biosynthesis > RNA polymerase II-dependent transcription (174); RNA biosynthesis > RNA polymerase III-dependent transcription (26); RNA biosynthesis > transcriptional regulation (1878); RNA biosynthesis > organelle machinery (77)

RNA biosynthesis > transcriptional regulation, continued:
LOC9271873, LOC4344349, LOC4343637, LOC4352890, LOC4351265, LOC4328662, LOC9268032, LOC4335859, LOC4342790, LOC107275984, LOC4337280, LOC4335417, LOC112938327, LOC4333705, LOC4324820, LOC4332640, LOC4330230, LOC4323911, LOC_Os12g24400, LOC9269399, LOC4349867, LOC4349823, LOC4334255, LOC4349776, LOC4348485,
LOC4350177, LOC4334060, LOC4327040, LOC4339653, LOC107277819, LOC4351752, LOC4331890, LOC4337107, LOC4341780, LOC4332059, LOC4349356, LOC_Os03g03850, LOC9268074, LOC4342550, LOC4344141, LOC4336052, LOC4326301, LOC4331920, LOC_Os11g40110, LOC4328885, LOC4324161, LOC4352763, LOC4342232, LOC4343769, LOC4351769,
LOC4327073, LOC_Os03g26070, LOC_Os06g28250, LOC_Os01g63030, LOC4327245, LOC4329975, LOC4349457, LOC9267191, LOC107276287, LOC_Os04g39520, LOC4334471, LOC9269631, LOC4342214, LOC4346166, LOC4344331, LOC4342753, LOC4339928, LOC4331013, LOC_Os04g47059, LOC4346865, LOC_Os05g37040, LOC4335941, LOC4327813, LOC4349484, LOC4341530,
LOC4335427, LOC107277367, LOC4326605, LOC9268430, LOC4330328, LOC107276829, LOC4334752, LOC_Os08g02160, LOC4330115, LOC4330045, LOC4336779, LOC9267218, LOC4343988, LOC9268190, LOC_Os09g23650, LOC4344334, LOC4339967, LOC4352203, LOC4333856, LOC107277304, LOC4348490, LOC4342078, NINJA2, LOC4330574, LOC4352275,
LOC4340683, LOC4332111, LOC4351555, LOC4341220, LOC107278754, LOC4329008, LOC4333315, LOC4332723, LOC4326353, LOC_Os12g04370, LOC4340551, LOC_Os12g04200, LOC107275345, LOC107278742, LOC107276154, LOC4337017, LOC4352574, LOC4327123, LOC4323832, LOC4333196, LOC9266268, LOC107276070, LOC107277959, LOC107275686, LOC4348533,
LOC9267033, LOC4335561, LOC4345105, LOC4346617, LOC107277499, LOC107277826, LOC_Os05g37050, LOC4346884, LOC4349778, LOC4325657, LOC4341326, LOC_Os03g39050, LOC4344021, LOC107278156, LOC4324291, LOC4333738, LOC107275858, LOC4338484, LOC107277887, LOC_Os07g09860, LOC_Os06g42690, LOC_Os03g59730, LOC4330173, LOC107275471, LOC4342308,
LOC107275355, LOC4346087, LOC107277470, LOC112939366, LOC_Os04g46020, LOC4342449, LOC4330508, LOC4345940, LOC107279783, LOC4346661, LOC4347315, LOC4326315, LOC4345889, LOC4325075, LOC_Os10g06860, LOC4331837, LOC4330397, LOC9268477, LOC4347355, LOC4347000, LOC4324783, LOC4335553, LOC107277661, LOC4343977, LOC4352630,
LOC9267434, LOC_Os09g26050, LOC4330155, LOC_Os03g22655, LOC107278717, LOC4332714, LOC4327221, LOC4324241, LOC9266080, LOC4324028, LOC_Os11g45530, LOC4348617, LOC4325667, LOC4330114, LOC107278750, LOC9271775, LOC4350545, LOC_Os05g50700, LOC107275325, LOC4340708, LOC4325035, LOC4338069, LOC4345794, LOC9272494, LOC4333094,
LOC107276893, LOC_Os05g39790, LOC4328461, LOC107277112, LOC107281632, LOC4349213, LOC4323850, LOC4351144, LOC4332382, LOC4330903, LOC4352661, LOC4340244, LOC4327006, LOC4337218, LOC4338923, LOC4329405, LOC9272521, LOC4331452, LOC4352761, LOC4329629, LOC4325895, LOC4328065, LOC107276238, LOC4331872, LOC4337318,
LOC107277455, LOC107275406, LOC4331778, LOC4323963, LOC4340445, LOC4339103, LOC4345790, LOC_Os11g11600, LOC4344902, LOC4339196, LOC107277951, LOC4336587, LOC4343866, LOC4330632, LOC4348646, LOC4330764, LOC9268285, LOC9268451, LOC4336401, LOC_Os05g11380, LOC4336498, LOC4349657, LOC4333726, LOC4332704, LOC9271844,
LOC4344429, LOC107276813, LOC4332199, LOC4328784, LOC4330460, LOC107277077, LOC4338413, LOC4338909, LOC4327010, LOC112937942, LOC4351624, LOC4343765, LOC4338832, LOC_Os06g07650, LOC4332318, LOC4343786, LOC4330587, LOC_Os01g23760, LOC4332755, LOC4325063, LOC4345623, LOC4326295, LOC4337690, LOC_Os02g25470, LOC4334424,
LOC4325911, LOC_Os11g47910, LOC9272478, LOC4341785, LOC4325828, LOC107277294, LOC4349837, LOC4329655, LOC4339167, LOC_Os10g26240, LOC4328516, LOC9266867, LOC4334170, LOC4328599, LOC4344714, LOC4335961, LOC107275603, LOC4338957, LOC9270685, LOC_Os11g31360, LOC4343521, LOC4325545, LOC4348644, LOC4329700, LOC4340520,
LOC_Os10g30840, LOC112936623, LOC107276670, LOC4331600, LOC_Os04g04400, LOC4326577, LOC4332113, LOC107277426, LOC4336155, LOC107276516, LOC4339313, LOC4347359, LOC4334350, LOC4339232, LOC4344415, LOC4329217, LOC4339522, LOC_Os03g61650, LOC9266399, LOC4343580, LOC107276884, LOC4331774, LOC9271442, LOC107276056, LOC4341811,
LOC_Os03g03540, LOC4345668, LOC4339307, LOC_Os06g07660, LOC107276495, LOC4330231, LOC4351811, LOC4341704, LOC_Os03g26360, LOC107278403, LOC4324888, LOC112939700, LOC_Os03g61249, LOC4346229, LOC107277916, LOC4337905, LOC4343851, LOC4333575, LOC4336452, LOC_Os10g14040, LOC4338934, LOC_Os09g27390, LOC4341162, LOC4339597, LOC4345899,
LOC4349612, LOC4337718, LOC_Os03g47200, LOC107277136, LOC4323914, LOC4349655, LOC4347439, LOC4326959, LOC4338039, LOC107276337, LOC_Os09g20940, LOC107277720, LOC4340383, LOC4333934, LOC112937614, LOC112936146, LOC4339175, LOC107276211, LOC_Os07g48900, LOC4330589, LOC9269854, LOC4341475, LOC_Os06g36970, LOC107278255, LOC_Os11g04960,
LOC4334219, LOC4327064, LOC4344748, LOC4342440, LOC4325520, LOC4343719, LOC4327934, LOC9270511, LOC_Os01g09930, LOC107278629, LOC4328522, LOC107275352, LOC107278438, LOC4339853, LOC107275689, LOC4352559, LOC4329736, LOC4333806, LOC4330327, LOC4338800, LOC4325916, LOC4340529, LOC4341729, LOC4352738, LOC_Os09g01780,
LOC107277964, LOC9270835, LOC4345648, LOC4344514, LOC4338852, LOC4329612, LOC4344703, LOC4347266, LOC4342787, LOC4327303, LOC4346246, LOC4352740, LOC4346162, LOC4347578, LOC4330436, LOC4336841, LOC9267338, LOC4330864, LOC107278669, LOC4326225, LOC4347417, LOC4332147, LOC9266075, LOC4333994, LOC4352648,
LOC4336214, LOC4336857, LOC4339235, LOC4339005, LOC9270162, LOC4328551, LOC9266799, LOC_Os10g34884, LOC4332602, LOC4341003, LOC4352338, LOC4338056, LOC_Os06g40780, LOC4328080, LOC_Os01g39180, LOC4351836, LOC4336747, LOC4343903, LOC9266422, LOC4341786, LOC4339687, LOC_Os03g18340, LOC9267272, LOC107278186, LOC4328963,
LOC4340772, LOC4331008, LOC4349649, LOC4325181, LOC4336672, LOC4345340, LOC_Os01g01840, LOC136353972, LOC4347516, LOC107276310, LOC4340553, LOC9269649, LOC9270267, LOC4343630, LOC_Os09g24800, LOC4345673, LOC4352783, LOC4339210, LOC_Os08g27220, LOC4330280, LOC_Os03g19820, LOC4347644, LOC4336368, LOC_Os03g42970, LOC_Os03g12490,
LOC4336597, LOC4331508, LOC4336273, LOC107276629, LOC_Os10g42160, LOC4340320, LOC107278763, LOC107277956, LOC4338296, LOC4336472, LOC4342046, LOC_Os04g37440, LOC9269918, LOC_Os09g09630, LOC107277392, LOC112938276, LOC4333197, LOC112937659, LOC4326957, LOC107280253, LOC4325945, LOC4347069, LOC4340769, LOC4330590, LOC107277348,
LOC_Os10g25640, LOC4347431, LOC4347333, LOC_Os03g63890, LOC4348531, LOC4340156, LOC4347855, LOC9267196, LOC4328444, LOC_Os02g29640, LOC_Os04g47860, LOC107276575, LOC4329583, LOC4344627, LOC_Os08g06659, LOC4331903, LOC4339739, LOC4345892, LOC4339863, LOC9268771, LOC4333691, LOC4340908, LOC4331584, LOC4330152, LOC_Os08g09660,
LOC4343178, LOC4340430, LOC107277594, LOC4336731, LOC107277413, LOC4329705, LOC_Os05g05970, LOC107277648, LOC_Os02g31850, LOC4343856, LOC4334685, LOC_Os10g40584, LOC4336759, LOC107277067, LOC4335762, LOC4345984, LOC4340749, LOC9266766, TGA2.2, LOC4327821, LOC4345885, LOC4329849, LOC_Os11g03220, LOC9272333, LOC4336993,
LOC4331173, LOC_Os04g25100, LOC4334593, LOC4351369, LOC9272719, LOC4337752, LOC4324850, LOC4330935, LOC4341803, LOC4337494, LOC4331633, LOC112937484, LOC4330593, LOC107276942, LOC9272516, LOC4327671, LOC4349469, LOC4349610, LOC_Os01g54570, LOC9269685, LOC4325078, LOC4349997, LOC4341518, LOC4349514, LOC112936059,
LOC4332483, LOC9272499, LOC4343265, LOC4352681, LOC9269572, LOC4325992, LOC4351567, LOC4345992, LOC107278739, LOC9266975, LOC4329935, LOC_Os06g07640, LOC9266204, LOC_Os02g09830, LOC4349560, LOC9266656, LOC4334229, WRKY51, LOC_Os01g23780, LOC4330488, PHR2, LOC4352818, LOC_Os07g32110, LOC4347031, LOC4331028,
LOC107277548, LOC4327590, LOC4329144, LOC4342538, LOC4328809, LOC107277465, LOC4347635, LOC107280372, LOC4327390, LOC_Os02g57550, LOC4341537, LOC_Os05g06520, LOC_Os03g55164, LOC4341525, LOC4327324, LOC4344327, LOC4347637, LOC4347053, LOC4330725, LOC4337302, LOC107277023, LOC4336606, LOC4336701, LOC107278038, LOC9270639,
LOC112939008, LOC4327305, LOC4344218, LOC4330610, LOC_Os06g10470, LOC4336535, LOC4344529, LOC4347251, LOC4327572, LOC4333948, LOC4325758, LOC4345661, LOC4329950, LOC4325885, LOC4338394, LOC4328230, LOC4341235, LOC4340229, LOC4325001, LOC4336585, LOC4349074, LOC4331765, LOC_Os07g01270, LOC107275382, LOC107276247,
LOC4343753, LOC107276693, LOC_Os02g31890, LOC4341867, LOC4331538, LOC4343147, LOC107278265, LOC4341958, LOC4341164, LOC107278266, LOC107275704, LOC4326766, LOC_Os01g09940, LOC4326566, LOC4338488, LOC107276067, LOC4332208, LOC4326871, LOC4330024, LOC4340303, LOC4328449, LOC4350711, LOC4350727, LOC4330121, LOC4330626,
LOC4325864, LOC4338933, LOC4345900, LOC4338977, LOC4336636, LOC4336947, LOC107278430, LOC4325061, LOC9272621, LOC4327234, LOC_Os04g58190, LOC4336822, LOC4324706, LOC107278385, LOC107277520, LOC4326652, LOC9269401, LOC4345456, LOC112939030, LOC4341850, MYBS2, LOC4348557, LOC4347215, LOC4329672, LOC4336540,
LOC4337701, LOC4337998, LOC9271930, LOC4327348, LOC4334062, LOC107275883, LOC4325330, LOC4336260, LOC4327416, LOC4344874, LOC4337044, LOC4331520, LOC9268007, LOC_Os07g12130, LOC4330337, LOC_Os05g39480, LOC4324906, LOC4341554, LOC_Os07g09830, LOC107277481, LOC_Os03g62470, LOC4327192, LOC4325404, LOC4347647, LOC4341978,
LOC4327325, LOC4345625, LOC_Os12g12970, LOC107278211, LOC4328205, LOC4352321, LOC4343245, LOC4337240, LOC4338423, LOC4330277, LOC4336705, LOC107275351, LOC107277975, LOC4326685, LOC4324418, LOC4351386, LOC107276834, LOC4339612, LOC4347530, LOC9271080, LOC9269769, LOC9268257, LOC4339125, LOC4345836, LOC4324731,
LOC4339209, LOC4338067, LOC4336084, LOC4334599, LOC4352778, LOC4332761, LOC4324354, LOC9270355, LOC4339595, LOC_Os08g14970, LOC4330984, LOC4340605, LOC4348585, LOC4344665, LOC4332058, LOC4334346, LOC_Os03g24980, LOC4336500, LOC4325788, LOC4327621, LOC4331098, LOC4346866, LOC9268836, LOC9271635, LOC4337245,
LOC4350919, LOC4340243, LOC4346135, LOC4339490, LOC4328903, LOC4336816, LOC4328295, LOC4328443, LOC4334944, LOC4329184, LOC9270221, LOC4331834, LOC4347420, LOC4325363, LOC_Os04g53130, LOC4348466, LOC4330470, LOC107276131, LOC4334140, LOC4327810, LOC107276546, LOC4340495, LOC4336583, LOC_Os05g27749, LOC4332717,
LOC4333430, LOC4326690, LOC_Os04g44630, LOC4331956, LOC4339158, LOC4328953, LOC4338814, LOC4344292, LOC4326746, LOC4325059, LOC4327399, LOC107278159, LOC4341661, LOC4349003, LOC107275458, LOC4333065, LOC_Os04g27410, LOC4324828, LOC_Os12g02090, LOC9272734, LOC4334261, LOC_Os04g10860, LOC4325252, LOC4330080, LOC4329910,
LOC_Os09g20040, LOC4327076, LOC4337756, LOC4339676, LOC_Os02g09650, LOC4324583, LOC4326224, LOC4326236, LOC4351552, LOC4324801, LOC9271702, LOC4336355, LOC_Os01g09720, LOC4350864, LOC9271266, LOC107276066, LOC4349048, LOC4352838, LOC4328406, LOC107277264, LOC4345998, LOC4323897, LOC4336634, LOC4345652, LOC9271088,
LOC9267087, LOC9268405, LOC4344784, LOC9269173, LOC4327485, LOC4352041, LOC4344293, LOC4337319, LOC9268727, LOC9271204, LOC107277330, LOC_Os01g66570, LOC9268674, LOC4343343, LOC4341607, LOC4343899, LOC_Os01g62510, LOC107276912, LOC4325922, LOC4345363, LOC4326760, LOC4325254, LOC136354754, LOC_Os08g23880, LOC4344015,
LOC4352301, LOC4347833, LOC4330462

RNA biosynthesis > organelle machinery (77):
- LOC107276037 (26S proteasome regulatory subunit 6B homolog)
- LOC107278175 (uncharacterized LOC107278175)
- LOC4324255 (protein PLASTID TRANSCRIPTIONALLY ACTIVE 7)
- LOC4324805 (fructokinase-like 1, chloroplastic)
- LOC4325010 (protein PLASTID TRANSCRIPTIONALLY ACTIVE 10)
- LOC4325601 (protein PLASTID TRANSCRIPTIONALLY ACTIVE 12, chloroplastic-like)
- LOC4325759 (protein OSB2, chloroplastic)
- LOC4327529 (thioredoxin-like fold domain-containing protein MRL7 homolog, chloroplastic)
- LOC4330735 (transcription termination factor MTERF8, chloroplastic)
- LOC4330736 (transcription termination factor MTERF8, chloroplastic)
- LOC4330939 (transcription termination factor MTERF4, chloroplastic-like)
- LOC4331034 (uncharacterized LOC4331034)
- LOC4332388 (RNA polymerase sigma factor sigB)
- LOC4332887 (protein SEEDLING LETHAL 1, chloroplastic)
- LOC4333402 (fructokinase-like 2, chloroplastic)
- LOC4334343 (transcription termination factor MTEF1, chloroplastic)
- LOC4334623 (pentatricopeptide repeat-containing protein At1g74850, chloroplastic)
- LOC4334632 (uncharacterized LOC4334632)
- LOC4334719 (uncharacterized LOC4334719)
- LOC4336393 (protein disulfide isomerase pTAC5, chloroplastic)
- LOC4336869 (uncharacterized LOC4336869)
- LOC4337151 (transcription termination factor MTERF15, mitochondrial)
- LOC4338302 (protein PLASTID TRANSCRIPTIONALLY ACTIVE 16, chloroplastic)
- LOC4338388 (pentatricopeptide repeat-containing protein At5g67570, chloroplastic)
- LOC4338741 (transcription termination factor MTERF4, chloroplastic)
- LOC4338742 (transcription termination factor MTEF1, chloroplastic)
- LOC4338743 (Transcription termination factor MTERF4, chloroplastic)
- LOC4338789 (transcription termination factor MTERF8, chloroplastic)
- LOC4338807 (thioredoxin-like fold domain-containing protein MRL7L homolog, chloroplastic)
- LOC4339759 (RNA polymerase sigma factor sigE, chloroplastic/mitochondrial)
- LOC4339764 (protein PLASTID TRANSCRIPTIONALLY ACTIVE 14)
- LOC4339778 (RNA polymerase sigma factor sigC)
- LOC4340091 (superoxide dismutase [Fe] 2, chloroplastic-like)
- LOC4340536 (transcription termination factor MTERF4, chloroplastic)
- LOC4340540 (transcription termination factor MTEF1, chloroplastic)
- LOC4340542 (transcription termination factor MTERF9, chloroplastic)
- LOC4340543 (transcription termination factor MTERF8, chloroplastic)
- LOC4341695 (DNA-directed RNA polymerase 3B, chloroplastic)
- LOC4342349 (transcription termination factor MTERF2, chloroplastic)
- LOC4342999 (transcription termination factor MTEF18, mitochondrial)
- LOC4343048 (transcription termination factor MTERF2, chloroplastic)
- LOC4343734 (transcription termination factor MTERF9, chloroplastic)
- LOC4344738 (RNA polymerase sigma factor sigA-like)
- LOC4345044 (RNA polymerase sigma factor sigF, chloroplastic)
- LOC4345435 (thioredoxin-like protein CITRX, chloroplastic)
- LOC4346032 (transcription termination factor MTERF6, chloroplastic/mitochondrial)
- LOC4346047 (transcription termination factor MTEF18, mitochondrial)
- LOC4346491 (DNA-directed RNA polymerase 1B, mitochondrial)
- LOC4346938 (Protein PLASTID REDOX INSENSITIVE 2, chloroplastic)
- LOC4349304 (UDP-N-acetylmuramoyl-L-alanyl-D-glutamate--2,6-diaminopimelate ligase MurE homolog, chloroplastic-like)
- LOC4349577 (PLASTID TRANSCRIPTIONALLY ACTIVE protein 6, chloroplastic)
- LOC4350026 (transcription termination factor MTERF2, chloroplastic)
- LOC4350029 (uncharacterized LOC4350029)
- LOC4350189 (uncharacterized LOC4350189)
- LOC4350378 (protein PEP-RELATED DEVELOPMENT ARRESTED 1 homolog, chloroplastic-like)
- LOC4350441 (RNA polymerase sigma factor sigB)
- LOC4351293 (PLASTID TRANSCRIPTIONALLY ACTIVE protein 6, chloroplastic)
- LOC9267605 (transcription termination factor MTERF8, chloroplastic)
- LOC9270537 (pentatricopeptide repeat-containing protein At3g29230)
- LOC_Os01g27690
- LOC_Os01g57946
- LOC_Os02g24614
- LOC_Os02g36780
- LOC_Os02g39040
- LOC_Os04g16820
- LOC_Os04g16842
- LOC_Os06g12050
- LOC_Os06g12060
- LOC_Os06g12070
- LOC_Os06g39700
- LOC_Os08g15288
- LOC_Os10g21328
- p0c500|rpoa_orysj
- p0c503|rpob_orysj
- p0c506|rpoc1_orysj
- p0c509|rpoc2_orysj
- wsl3 (white stripe leaf3)
